One subsystem of EMBL GEMs Nocardiopsis dassonvillei subsp dassonvillei DSM 43111, a genome-scale metabolic model of Nocardiopsis dassonvillei subsp dassonvillei DSM 43111: 10 reactions and 5 genes.
The model file names no subsystems; reactions are grouped by the subsystem or pathway that their identifiers have in BiGG, VMH, KEGG or MetaCyc, so a group may be only a fragment of its pathway.

reaction | equation | compartment | EC | gene rule | PMID
Murein D,D-carboxypeptidase (murein5p3p) (periplasm) | H2O + Two linked disacharide pentapeptide and tripeptide murein units (uncrosslinked, middle of chain) => D-Alanine + Two linked disacharide tetrapeptide and tripeptide murein units (uncrosslinked, middle of chain) | periplasm | 3.4.16.4 | WP_041552938.1 | -
Murein polymerizing transglycosylase | 2 Undecaprenyl-diphospho-N-acetylmuramoyl-(N-acetylglucosamine)-L-ala-D-glu-meso-2,6-diaminopimeloyl-D-ala-D-ala [cytosol] => 2 H+ [cytosol] + 2 Undecaprenyl diphosphate [cytosol] + Two linked disacharide pentapeptide murein units (uncrosslinked, middle of chain) [periplasm] | several | - | WP_013151306.1 or WP_013151443.1 or ACSUPP_RS03455 [WP_013151941_1] | -
Murein crosslinking transpeptidase 1A:(A2pm->D-ala) (periplasm) | Two linked disacharide pentapeptide murein units (uncrosslinked, middle of chain) => D-Alanine + Two disacharide linked murein units, pentapeptide crosslinked tetrapeptide (A2pm->D-ala) (middle of chain) | periplasm | - | WP_013151306.1 or mrdA [WP_013154397_1] | -
Murein D,D-carboxypeptidase (murein5px4p) (periplasm) | H2O + Two disacharide linked murein units, pentapeptide crosslinked tetrapeptide (A2pm->D-ala) (middle of chain) => D-Alanine + Two disacharide linked murein units, tetrapeptide corsslinked tetrapeptide (A2pm->D-ala) (middle of chain) | periplasm | 3.4.16.4 | WP_041552938.1 | -
Murein crosslinking transpeptidase 1B:(A2pm->A2pm) (periplasm) | Two linked disacharide pentapeptide murein units (uncrosslinked, middle of chain) => D-Alanyl-D-alanine + Two disacharide linked murein units, pentapeptide corsslinked tripeptide (A2pm->A2pm) (middle of chain) | periplasm | - | WP_013151306.1 or mrdA [WP_013154397_1] | -
Murein D,D-carboxypeptidase (murein5p5p) (periplasm) | H2O + Two linked disacharide pentapeptide murein units (uncrosslinked, middle of chain) => D-Alanine + Two linked disacharide pentapeptide and tetrapeptide murein units (uncrosslinked, middle of chain) | periplasm | 3.4.16.4 | WP_041552938.1 | -
Murein D,D-carboxypeptidase (murein5p4p) (periplasm) | H2O + Two linked disacharide pentapeptide and tetrapeptide murein units (uncrosslinked, middle of chain) => D-Alanine + Two linked disacharide tetrapeptide murein units (uncrosslinked, middle of chain) | periplasm | 3.4.16.4 | WP_041552938.1 | -
Murein polymerizing transglycosylase 2 (three linked units) | Undecaprenyl-diphospho-N-acetylmuramoyl-(N-acetylglucosamine)-L-ala-D-glu-meso-2,6-diaminopimeloyl-D-ala-D-ala [cytosol] + Two linked disacharide pentapeptide murein units (uncrosslinked, middle of chain) [periplasm] => H+ [cytosol] + Undecaprenyl diphosphate [cytosol] + Three linked disacharide pentapeptide murein units (uncrosslinked, middle of chain) [periplasm] | several | - | WP_013151306.1 | -
Murein crosslinking transpeptidase 1A:(A2pm->D-ala) (periplasm) | Three linked disacharide pentapeptide murein units (uncrosslinked, middle of chain) => 2 D-Alanine + Three disacharide linked murein units (pentapeptide crosslinked tetrapeptide (A2pm->D-ala) tetrapeptide corsslinked tetrapeptide (A2pm->D-ala)) (middle of chain) | periplasm | - | WP_013151306.1 or mrdA [WP_013154397_1] | -
Murein D,D-carboxypeptidase (murein5px4px4p) (periplasm) | H2O + Three disacharide linked murein units (pentapeptide crosslinked tetrapeptide (A2pm->D-ala) tetrapeptide corsslinked tetrapeptide (A2pm->D-ala)) (middle of chain) => D-Alanine + Three disacharide linked murein units (tetrapeptide crosslinked tetrapeptide (A2pm->D-ala) & tetrapeptide corsslinked tetrapeptide (A2pm->D-ala)) (middle of chain) | periplasm | 3.4.16.4 | WP_041552938.1 | -

Subsystem: Murein Biosynthesis